A KEGG organism pathway
Organism: Borreliella burgdorferi ZS7 (Prokaryotes > Bacteria > Spirochaetota > Borreliella)
Derived from the reference map by orthology, which does not show that the pathway is active here.

Reactions
  3'-Phosphoadenylyl sulfate => Adenylyl sulfate. 3'-Phosphoadenylyl sulfate + H2O <=> Adenylyl sulfate + Orthophosphate (R00508, EC 3.1.3.7). Catalysed by bifunctional oligoribonuclease and PAP phosphatase NrnA: BbuZS7_0637.
  Sulfur => Hydrogen sulfide. Hydrogen sulfide + NAD+ <=> Sulfur + NADH + H+ (R10419, EC 1.8.1.18). Catalysed by CoA-dependent NAD(P)H sulfur oxidoreductase: cdr (BbuZS7_0752).
  Sulfur => Hydrogen sulfide. Hydrogen sulfide + NADP+ <=> Sulfur + NADPH + H+ (R10438, EC 1.8.1.18). Catalysed by CoA-dependent NAD(P)H sulfur oxidoreductase: cdr.

Name of this pathway: Sulfur metabolism - Borreliella burgdorferi ZS7
KEGG pathway bbz00920
Class: Metabolism > Energy metabolism

Modules complete in this genome
  Sulfur reduction, sulfur => sulfide (M00986)
